Siroheme biosynthesis in Pelagerythrobacter marensis

Class: Porphyrin-containing compound metabolism. Proteins placed by automatic annotation (unreviewed entries).

Sub-pathway: sirohydrochlorin from precorrin-2
Step 1 of 1: precorrin-2 dehydrogenase (EC 1.3.1.76). Genes: AM2010_1247 (A0A0G3X9K9)
  precorrin-2 + NAD(+) = sirohydrochlorin + NADH + 2 H(+) [RHEA:15613]

Not placed at a step:
Other members. Genes: AM2010_456 (A0A0G3X875)
